Pathway: Quorum sensing - Haemophilus parahaemolyticus
KEGG pathway hpaa02024
Organism: Haemophilus parahaemolyticus (Prokaryotes > Bacteria > other Gammaproteobacteria > Haemophilus)
Projected from a reference pathway through KEGG orthologs, so not all of it need apply to this organism.
Class: Cellular Processes > Cellular community - prokaryotes

Quorum sensing (QS) is a regulatory system that allows bacteria to share information about cell density and adjust gene expression accordingly. All QS bacteria produce and release chemical signal molecules called autoinducers (AIs) that increase in concentration as a function of cell density. The most commonly studied AIs belong to one of the following three categories: acylated homoserine lactones, also referred to as AI-1, used by Gram-negative bacteria; peptide signals, used by Gram-positive bacteria; and AI-2, used by both Gram-negative and Gram-positive bacteria. QS can be divided into at least 4 steps: production of AIs by the bacterial cell; release of AIs, either actively or passively, into the surrounding environment; recognition of AIs by specific receptors; and leading to changes in gene regulation once they exceed a threshold concentration. The processes controlled by QS include virulence, competence, conjugation, antibiotic production, motility, sporulation, and biofilm formation.

[Interactions and regulation (reference wiring, genes placed by orthology)]
* qseC activates E5Q53_07710 [qseB] by phosphorylation.
* luxS is linked to R-THMF (relation type not given).

[Genes]
* luxS (E5Q53_02210): S-ribosylhomocysteine lyase [K07173; EC 4.4.1.21]
* hfq (E5Q53_07065): RNA chaperone Hfq [K03666]
* E5Q53_03005: anthranilate synthase component 1 [K01657; EC 4.1.3.27]
* E5Q53_03010: aminodeoxychorismate/anthranilate synthase component II [K01658; EC 4.1.3.27]
* E5Q53_00270: 3-deoxy-7-phosphoheptulonate synthase [K01626; EC 2.5.1.54]
* E5Q53_05815: PhzF family phenazine biosynthesis protein [K06998; EC 5.3.3.17]
* qseC (E5Q53_07705): two-component system sensor histidine kinase QseC [K07645; EC 2.7.13.3]
* E5Q53_07710: response regulator [K07666]
* E5Q53_08730: long-chain fatty acid--CoA ligase [K01897; EC 6.2.1.3]
* fadD (E5Q53_09380): long-chain-fatty-acid--CoA ligase FadD [K01897; EC 6.2.1.3]
* crp (E5Q53_06995): cAMP-activated global transcriptional regulator CRP [K10914]
* E5Q53_05395: Crp/Fnr family transcriptional regulator [K10914]
* ribD (E5Q53_08580): bifunctional diaminohydroxyphosphoribosylaminopyrimidine deaminase/5-amino-6-(5-phosphoribosylamino)uracil reductase RibD [K11752; EC 3.5.4.26, 1.1.1.193]
* E5Q53_09130: ABC transporter substrate-binding protein [K02035]
* E5Q53_09135: ABC transporter permease [K02033]
* E5Q53_09140: dipeptide/oligopeptide/nickel ABC transporter permease/ATP-binding protein [K02031]
* E5Q53_09145: ABC transporter ATP-binding protein [K02032]
* yidC (E5Q53_04725): membrane protein insertase YidC [K03217]
* secE (E5Q53_05190): preprotein translocase subunit SecE [K03073]
* secG (E5Q53_09740): preprotein translocase subunit SecG [K03075]
* secY (E5Q53_05090): preprotein translocase subunit SecY [K03076]
* yajC (E5Q53_07970): preprotein translocase subunit YajC [K03210]
* secA (E5Q53_02595): preprotein translocase subunit SecA [K03070; EC 7.4.2.8]
* ftsY (E5Q53_02565): signal recognition particle-docking protein FtsY [K03110]
* secB (E5Q53_06775): protein-export chaperone SecB [K03071]
* E5Q53_05410: signal recognition particle protein [K03106; EC 3.6.5.4]
